Organism: Panicum hallii
Source: MapMan bin assignment (PLAZA 5.0)

Genes assigned to this bin (14):
Pahal.3G479600, Pahal.1G056300, Pahal.5G024800, Pahal.3G229600, Pahal.9G563100, Pahal.3G021300, Pahal.7G281700, Pahal.6G254800, Pahal.8G024000, Pahal.9G165900, Pahal.6G270300, Pahal.9G580401, Pahal.2G319400, Pahal.9G248600

MapMan bin: Solute transport > primary active transport > P-type ATPase superfamily > P2 family > P2B-type calcium cation-transporting ATPase (ACA)
Identifier: 24.1.2.2.2
Parent bin: Solute transport > primary active transport > P-type ATPase superfamily > P2 family
